Pathway: Citrate cycle (TCA cycle) - Malania oleifera
KEGG pathway mof00020
Organism: Malania oleifera (Eukaryotes > Plants > Eudicots > Ximeniaceae)
Genes are placed on KEGG's reference pathway by orthology. The organism may not use every step.
Class: Metabolism > Carbohydrate metabolism

The citrate cycle (TCA cycle, Krebs cycle) is an important aerobic pathway for the final steps of the oxidation of carbohydrates and fatty acids. The cycle starts with acetyl-CoA, the activated form of acetate, derived from glycolysis and pyruvate oxidation for carbohydrates and from beta oxidation of fatty acids. The two-carbon acetyl group in acetyl-CoA is transferred to the four-carbon compound of oxaloacetate to form the six-carbon compound of citrate. In a series of reactions two carbons in citrate are oxidized to CO2 and the reaction pathway supplies NADH for use in the oxidative phosphorylation and other metabolic processes. The pathway also supplies important precursor metabolites including 2-oxoglutarate. At the end of the cycle the remaining four-carbon part is transformed back to oxaloacetate. According to the genome sequence data, many organisms seem to lack genes for the full cycle, but contain genes for specific segments.

Citrate cycle, first carbon oxidation, oxaloacetate => 2-oxoglutarate (module M00010, complete in this genome):
(1) Oxaloacetate + Acetyl-CoA <=> Citrate. Citrate + CoA <=> Acetyl-CoA + H2O + Oxaloacetate (R00351, EC 2.3.3.1). Catalysed by citrate synthase: 131148889, 131159442.
(2) Citrate <=> Isocitrate. Citrate <=> cis-Aconitate + H2O (R01325, EC 4.2.1.3). Catalysed by aconitate hydratase: 131147796, 131147806, 131164985. Then: Isocitrate <=> cis-Aconitate + H2O (R01900, EC 4.2.1.3). Catalysed by aconitate hydratase: 131147796, 131147806, 131164985. Alternatively: Citrate <=> Isocitrate (R01324, EC 4.2.1.3). Catalysed by aconitate hydratase: 131147796, 131147806, 131164985.
(3) Isocitrate => 2-Oxoglutarate. Isocitrate + NADP+ <=> Oxalosuccinate + NADPH + H+ (R01899, EC 1.1.1.42). Catalysed by isocitrate dehydrogenase: 131144890, 131159720, 131168462. Then: Oxalosuccinate <=> 2-Oxoglutarate + CO2 (R00268, EC 1.1.1.42). Catalysed by isocitrate dehydrogenase: 131144890, 131159720, 131168462. Alternatively: Isocitrate + NADP+ <=> 2-Oxoglutarate + CO2 + NADPH + H+ (R00267, EC 1.1.1.42). Catalysed by isocitrate dehydrogenase: 131144890, 131159720, 131168462. Alternatively: Isocitrate + NAD+ <=> 2-Oxoglutarate + CO2 + NADH + H+ (R00709, EC 1.1.1.41). Catalysed by isocitrate dehydrogenase (NAD+): 131151726, 131156565, 131167926.

Pyruvate oxidation, pyruvate => acetyl-CoA (module M00307, complete in this genome):
(1) Pyruvate + Thiamin diphosphate => 2-(alpha-Hydroxyethyl)thiamine diphosphate. Pyruvate + Thiamin diphosphate <=> 2-(alpha-Hydroxyethyl)thiamine diphosphate + CO2 (R00014, EC 1.2.4.1). Catalysed by pyruvate dehydrogenase E1 component subunit alpha: 131144135, 131147829; pyruvate dehydrogenase E1 component subunit beta: 131144811, 131158861.
(2) 2-(alpha-Hydroxyethyl)thiamine diphosphate + Enzyme N6-(lipoyl)lysine <=> [Dihydrolipoyllysine-residue acetyltransferase] S-acetyldihydrolipoyllysine + Thiamin diphosphate (R03270, EC 1.2.4.1). Catalysed by pyruvate dehydrogenase E1 component subunit alpha: 131144135, 131147829; pyruvate dehydrogenase E1 component subunit beta: 131144811, 131158861.
(3) [Dihydrolipoyllysine-residue acetyltransferase] S-acetyldihydrolipoyllysine <=> Acetyl-CoA + Enzyme N6-(dihydrolipoyl)lysine. Acetyl-CoA + Enzyme N6-(dihydrolipoyl)lysine <=> CoA + [Dihydrolipoyllysine-residue acetyltransferase] S-acetyldihydrolipoyllysine (R02569, EC 2.3.1.12). Catalysed by pyruvate dehydrogenase E2 component (dihydrolipoyllysine-residue acetyltransferase): 131154519, 131161508, 131164954, 131165591.
* Alternative to steps 1-3: Pyruvate => Acetyl-CoA. Pyruvate + CoA + NAD+ <=> Acetyl-CoA + CO2 + NADH + H+ (R00209, EC 1.2.1.104). Catalysed by pyruvate dehydrogenase E1 component subunit alpha: 131144135, 131147829; pyruvate dehydrogenase E1 component subunit beta: 131144811, 131158861; dihydrolipoyl dehydrogenase: 131151366, 131151702; pyruvate dehydrogenase E2 component (dihydrolipoyllysine-residue acetyltransferase): 131154519, 131161508, 131164954, 131165591.
(4) Enzyme N6-(dihydrolipoyl)lysine <=> Enzyme N6-(lipoyl)lysine. Enzyme N6-(dihydrolipoyl)lysine + NAD+ <=> Enzyme N6-(lipoyl)lysine + NADH + H+ (R07618, EC 1.8.1.4). Catalysed by dihydrolipoyl dehydrogenase: 131151366, 131151702.

Citrate cycle (TCA cycle, Krebs cycle) (module M00009, partly present):
(1) Acetyl-CoA + Oxaloacetate <=> Citrate. Reaction R00351 (131148889, 131159442), as in step 1 of module M00010.
(2) Citrate <=> Isocitrate. Reaction R01325 (131147796, 131147806, 131164985), as in step 2 of module M00010. Then: Reaction R01900 (131147796, 131147806, 131164985), as in step 2 of module M00010. Alternatively: Reaction R01324 (131147796, 131147806, 131164985), as in step 2 of module M00010.
(3) Isocitrate => 2-Oxoglutarate. Reaction R01899 (131144890, 131159720, 131168462), as in step 3 of module M00010. Then: Reaction R00268 (131144890, 131159720, 131168462), as in step 3 of module M00010. Alternatively: Reaction R00267 (131144890, 131159720, 131168462), as in step 3 of module M00010. Alternatively: Reaction R00709 (131151726, 131156565, 131167926), as in step 3 of module M00010.
(4) 2-Oxoglutarate + Enzyme N6-(lipoyl)lysine => [Dihydrolipoyllysine-residue succinyltransferase] S-succinyldihydrolipoyllysine. 2-Oxoglutarate + Thiamin diphosphate <=> 3-Carboxy-1-hydroxypropyl-ThPP + CO2 (R00621, EC 1.2.4.2). Catalysed by 2-oxoglutarate dehydrogenase E1 component: 131165563. Then: 3-Carboxy-1-hydroxypropyl-ThPP + Enzyme N6-(lipoyl)lysine <=> [Dihydrolipoyllysine-residue succinyltransferase] S-succinyldihydrolipoyllysine + Thiamin diphosphate (R03316, EC 1.2.4.2). Catalysed by 2-oxoglutarate dehydrogenase E1 component: 131165563. Alternatively: 2-Oxoglutarate + Enzyme N6-(lipoyl)lysine <=> [Dihydrolipoyllysine-residue succinyltransferase] S-succinyldihydrolipoyllysine + CO2 (R01700, EC 1.2.4.2). Catalysed by 2-oxoglutarate dehydrogenase E1 component: 131165563.
(5) [Dihydrolipoyllysine-residue succinyltransferase] S-succinyldihydrolipoyllysine <=> Succinyl-CoA + Enzyme N6-(dihydrolipoyl)lysine. Succinyl-CoA + Enzyme N6-(dihydrolipoyl)lysine <=> CoA + [Dihydrolipoyllysine-residue succinyltransferase] S-succinyldihydrolipoyllysine (R02570, EC 2.3.1.61). Catalysed by 2-oxoglutarate dehydrogenase E2 component (dihydrolipoamide succinyltransferase): 131156360.
(6) Enzyme N6-(dihydrolipoyl)lysine <=> Enzyme N6-(lipoyl)lysine. Reaction R07618 (131151366, 131151702), as in step 4 of module M00307.
(7) Succinyl-CoA <=> Succinate. GTP + Succinate + CoA <=> GDP + Orthophosphate + Succinyl-CoA (R00432, EC 6.2.1.4). Catalysed by succinyl-CoA synthetase alpha subunit: 131158240; succinyl-CoA synthetase beta subunit: 131153387. Alternatively: ITP + Succinate + CoA <=> IDP + Orthophosphate + Succinyl-CoA (R00727, EC 6.2.1.4). Catalysed by succinyl-CoA synthetase alpha subunit: 131158240; succinyl-CoA synthetase beta subunit: 131153387.
(8) Succinate <=> Fumarate. Quinone + Succinate <=> Hydroquinone + Fumarate (R02164, EC 1.3.5.1). Catalysed by succinate dehydrogenase (ubiquinone) flavoprotein subunit: 131162676; succinate dehydrogenase (ubiquinone) iron-sulfur subunit: 131168517.
(9) Fumarate <=> (S)-Malate. (S)-Malate <=> Fumarate + H2O (R01082, EC 4.2.1.2). Catalysed by fumarate hydratase, class II: 131155266.
(10) (S)-Malate <=> Oxaloacetate. (S)-Malate + NAD+ <=> Oxaloacetate + NADH + H+ (R00342, EC 1.1.1.37). Catalysed by malate dehydrogenase: 131150688, 131156426; malate dehydrogenase: 131145125, 131146692, 131160610, 131165108.

Further reactions:
* Acetyl-CoA + Oxaloacetate <=> Citrate. ATP + Citrate + CoA <=> ADP + Orthophosphate + Acetyl-CoA + Oxaloacetate (R00352, EC 2.3.3.8). Catalysed by ATP citrate (pro-S)-lyase: 131144924, 131151682, 131151888, 131154391.
* Oxaloacetate => Phosphoenolpyruvate. ATP + Oxaloacetate <=> ADP + Phosphoenolpyruvate + CO2 (R00341, EC 4.1.1.49). Catalysed by phosphoenolpyruvate carboxykinase (ATP): 131150577, 131161472.

Modules complete in this genome:
* Citrate cycle, first carbon oxidation, oxaloacetate => 2-oxoglutarate (M00010)
* Gluconeogenesis, oxaloacetate => fructose-6P (M00003)
* Pyruvate oxidation, pyruvate => acetyl-CoA (M00307)
